EMBL GEMs Salegentibacter flavus DSM 17794: Pyruvate metabolism
Organism: Salegentibacter flavus DSM 17794
6 reactions and 6 genes.
The model file names no subsystems; reactions are grouped by the subsystem or pathway that their identifiers have in BiGG, VMH, KEGG or MetaCyc, so a group may be only a fragment of its pathway.

1. Acetate kinase, EC 2.7.2.15
   Acetate + ATP <-> Acetyl phosphate + ADP  (cytosol)
   Genes: WP_093410376.1

2. Phosphotransacetylase, EC 2.3.1.8
   Acetyl-CoA + Phosphate <-> Acetyl phosphate + CoA  (cytosol)
   Genes: WP_093410378.1

3. Acetyl-CoA synthetase, EC 6.2.1.1
   Acetate + ATP + CoA -> Acetyl-CoA + AMP + Diphosphate  (cytosol)
   Genes: WP_093409613.1 or WP_093411542.1

4. Alcohol dehydrogenase (ethanol), EC 1.1.1.71
   Ethanol + NAD+ <-> Acetaldehyde + H+ + NADH  (cytosol)
   Genes: WP_093408454.1

5. Aldose reductase (acetol)
   Acetol + H+ + NADPH -> (S)-Propane-1,2-diol + NADP+  (cytosol)

6. Pyruvate synthase
   CoA + 2 Flavodoxin semi oxidized + Pyruvate -> Acetyl-CoA + CO2 + 2 Flavodoxin reduced + H+  (cytosol)
   Genes: WP_093408893.1

Genes: WP_093410376.1, WP_093409613.1, WP_093411542.1, WP_093408454.1, WP_093408893.1, WP_093410378.1